EMBL GEMs Jannaschia pohangensis DSM 19073: Citric Acid Cycle
Organism: Jannaschia pohangensis DSM 19073
11 reactions and 11 genes.
The model file names no subsystems; reactions are grouped by the subsystem or pathway that their identifiers have in BiGG, VMH, KEGG or MetaCyc, so a group may be only a fragment of its pathway.

- CoA + S Succinyldihydrolipoamide → Succinyl-CoA + Dihydrolipoamide in the cytosol. Oxoglutarate dehydrogenase (dihydrolipoamide S-succinyltransferase) (EC 2.3.1.61), encoded by WP_092781730.1.
- ATP + CoA + Succinate ⇌ ADP + Phosphate + Succinyl-CoA in the cytosol. Succinyl-CoA synthetase (ADP-forming) (EC 6.2.1.5), encoded by WP_092781710.1 and WP_092781722.1.
- Fumarate + H2O ⇌ L-Malate in the cytosol. Fumarase (EC 4.2.1.2), encoded by WP_092776989.1.
- L-Malate + NAD+ ⇌ H+ + NADH + Oxaloacetate in the cytosol. Malate dehydrogenase (EC 1.1.1.37), encoded by WP_092782208.1.
- Acetyl-CoA + H2O + Oxaloacetate → Citrate + CoA + H+ in the cytosol. Citrate synthase (EC 2.3.3.3), encoded by WP_092776206.1 or WP_092777644.1.
- ATP + Citrate + CoA → Acetyl-CoA + ADP + Oxaloacetate + Phosphate in the cytosol. ATP-Citrate lyase (EC 4.1.3.6), no gene assigned.
- Citrate ⇌ Isocitrate in the cytosol. Aconitase (EC 4.2.1.3), encoded by WP_092782865.1.
- Cis-Aconitate + H2O ⇌ Isocitrate in the cytosol. Aconitase (half-reaction B, Isocitrate hydro-lyase) (EC 4.2.1.3), encoded by WP_092782865.1.
- Isocitrate + NADP+ ⇌ 2-Oxoglutarate + CO2 + NADPH in the cytosol. Isocitrate dehydrogenase (NADP) (EC 1.1.1.42), encoded by WP_092775885.1.
- 2-Oxoglutarate + CoA + NAD+ → CO2 + NADH + Succinyl-CoA in the cytosol. 2-Oxogluterate dehydrogenase (EC 2.3.1.61), encoded by WP_092777334.1 and WP_092781728.1 and WP_092781730.1.
- Citrate ⇌ Cis-Aconitate + H2O in the cytosol. Aconitase (half-reaction A, Citrate hydro-lyase) (EC 4.2.1.3), encoded by WP_092782865.1.